# Solute transport > carrier-mediated transport > IT superfamily > DASS family

Organism: Physcomitrium patens
Source: MapMan bin assignment (MapMan store resource 542)

Solute transport > carrier-mediated transport > IT superfamily > DASS family > di-/tricarboxylate transporter (TDT) (1):
pp3c15_15560v3.1

Solute transport > carrier-mediated transport > IT superfamily > DASS family > dicarboxylate:malate antiporter (DIT) (5):
- pp3c17_13010v3.1
- pp3c18_1460v3.1
- pp3c18_1490v3.1
- pp3c2_5250v3.1
- pp3c1_39650v3.1

Identifier: 24.2.7.1
Parent bin: Solute transport > carrier-mediated transport > IT superfamily
Child terms with annotated genes: Solute transport > carrier-mediated transport > IT superfamily > DASS family > di-/tricarboxylate transporter (TDT) (1); Solute transport > carrier-mediated transport > IT superfamily > DASS family > dicarboxylate:malate antiporter (DIT) (5)
